CRP
Organism: Macaca mulatta

Receptors in cell-cell communication lists:
1. CR1: listed by ConnectomeDB2025; inferred from the human pair; PMID 8906746
2. FCAR: listed by ConnectomeDB2025; inferred from the human pair; PMID 33790888
3. FCGR1A: listed by ConnectomeDB2025; inferred from the human pair; PMID 18412163, 33790888
4. FCGR2A: listed by ConnectomeDB2025; inferred from the human pair; PMID 33790888, 27207525
5. FCGR3: listed by ConnectomeDB2025; inferred from the human pair; PMID 33790888
6. OLR1: listed by ConnectomeDB2025; inferred from the human pair; PMID 21821723